Pathway: Cell cycle - Caulobacter - Acetobacter senegalensis
KEGG pathway asz04112
Organism: Acetobacter senegalensis (Prokaryotes > Bacteria > Alphaproteobacteria > Acetobacter)
The steps and any description are KEGG's general ones. This genome's genes are matched to them by orthology.
Class: Cellular Processes > Cell growth and death

Cell cycle progression of Caulobacter crescentus is implemented by an elaborate transcriptional regulatory network. During the life cycle, Caulobacter divides asymmetrically producing two distinct cell types with specialized development programs. The sessile stalked cell immediately initiates a new round of division cycle, whereas the motile swarmer cell remains in the G1 phase for a defined interval before differentiating into the stalked cell and entering into the S phase. The division process is centered around three master regulator proteins, DnaA, GcrA, and CtrA. DnaA and GcrA together drive the synthesis of proteins needed to complete DNA replication. CtrA controls the transcription of a diverse group of genes, which are required for essential morphological, metabolic, and cell cycle events.

## Interactions and regulation (reference wiring, genes placed by orthology)
* dnaA induces expression of ASN_1467 [gcrA] and dnaB.
* ASN_1467 [gcrA] induces expression of ctrA.
* ASN_1467 [gcrA] represses expression of dnaB.
* ctrA induces expression of ftsQ, ftsZ, ftsA, ftsW, murG and ASN_187 [ccrM].
* lon inhibits ASN_187 [ccrM].
* The complex of clpP + clpX inhibits ctrA.

## Genes
* lon (ASN_3083): ATP-dependent Lon protease [K01338; EC 3.4.21.53]
* clpP (ASN_1029): ATP-dependent Clp protease, protease subunit [K01358; EC 3.4.21.92]
* clpP (ASN_3081): ATP-dependent Clp protease, protease subunit [K01358; EC 3.4.21.92]
* dnaA (ASN_3617): chromosomal replication initiator protein [K02313]
* dnaB (ASN_2913): replicative DNA helicase [K02314; EC 5.6.2.3]
* murG (ASN_609): UDP-N-acetylglucosamine--N-acetylmuramyl-(pentapeptide) pyrophosphoryl-undecaprenol N-acetylglucosamine transferase [K02563; EC 2.4.1.227]
* ftsZ (ASN_614): cell division protein FtsZ [K03531]
* clpX (ASN_3082): ATP-dependent Clp protease ATP-binding subunit ClpX [K03544]
* ftsW (ASN_608): cell division protein FtsW [K03588; EC 2.4.99.28]
* ftsQ (ASN_612): cell division protein FtsQ [K03589]
* ftsA (ASN_613): cell division protein FtsA [K03590]
* mmpA (ASN_2860): regulator of sigma E protease [K11749; EC 3.4.24.-]
* ASN_187: Site-specific DNA-methyltransferase (adenine-specific) [K13581; EC 2.1.1.72]
* ASN_1467: GcrA cell cycle regulator [K13583]
* ctrA (ASN_1709): two-component system, cell cycle response regulator CtrA [K13584]
